Isomerases: intramolecular transferases (EC 5.4) in the metabolic network seed_Seed300852_3 of Thermus thermophilus (strain ATCC 27634 / DSM 579 / HB8)

- 2-Phospho-D-glycerate 2,3-phosphomutase (rxn01106): (2R)-2-phosphoglycerate <=> (2R)-3-phosphoglycerate [cytoplasm]. Genes: peg.147. EC 5.4.2.11, 5.4.2.12
- Maltose alpha-D-glucosylmutase (rxn01134): D-maltose <=> alpha,alpha-trehalose [cytoplasm]. Genes: peg.561. EC 5.4.99.16
- 2-deoxy-D-ribose 1-phosphate 1,5-phosphomutase (rxn01986): 2-deoxy-alpha-D-ribose 1-phosphate <=> 2-deoxy-D-ribose 5-phosphate [cytoplasm]. Genes: peg.355. EC 5.4.2.7
- UDP-D-galactopyranose furanomutase (rxn00358): UDP-alpha-D-galactofuranose <=> UDP-alpha-D-galactose [cytoplasm]. Genes: peg.970. EC 5.4.99.9
- Chorismate pyruvatemutase (rxn01256): chorismate => prephenate [cytoplasm]. Genes: peg.952 or peg.857. EC 5.4.99.5
- (R)-Methylmalonyl-CoA CoA-carbonylmutase (rxn00602): succinyl-CoA <=> (R)-methylmalonyl-CoA [cytoplasm]. Genes: peg.1176 or (peg.1474 and peg.1475). EC 5.4.99.2
- D-Ribose 1,5-phosphomutase (rxn00778): alpha-D-ribose 1-phosphate + 2 H(+) <=> alpha-D-ribofuranose 5-phosphate [cytoplasm]. Genes: peg.355. EC 5.4.2.7
- R05814 (rxn04052): Co-precorrin-8X <=> cob(II)yrinate [cytoplasm]. Genes: peg.2039. EC 5.4.99.60
- D-mannose 6-phosphate 1,6-phosphomutase (rxn01329): alpha-D-mannose 1-phosphate <=> alpha-D-mannose 6-phosphate [cytoplasm]. Genes: peg.585. EC 5.4.2.8, 5.4.2.2
- alpha-D-Glucose 1-phosphate 1,6-phosphomutase (rxn00704): D-glucose 6-phosphate <=> alpha-D-glucose 1-phosphate [cytoplasm]. Genes: peg.384 or peg.585. EC 5.4.2.2, 5.4.2.5
- Precorrin 8X 11,12-methylmutase (rxn03512): Hydrogenobyrinate <=> H(+) + precorrin-8X [cytoplasm]. Genes: peg.2039. EC 5.4.99.61
- D-Glucosamine 1-phosphate 1,6-phosphomutase (rxn01485): alpha-D-glucosamine 6-phosphate <=> alpha-D-glucosamine 1-phosphate [cytoplasm]. Genes: peg.1193 or peg.1739. EC 5.4.2.10
- (S)-4-Amino-5-oxopentanoate 4,5-aminomutase (rxn01629): (S)-4-amino-5-oxopentanoate <=> 5-aminolevulinate [cytoplasm]. Genes: peg.1047. EC 5.4.3.8
